# Aminobenzoate degradation - Microbacterium plantarum
KEGG pathway mpln00627
Organism: Microbacterium plantarum (Prokaryotes > Bacteria > Actinomycetota > Microbacterium)
Genes are placed on KEGG's reference pathway by orthology. The organism may not use every step.
Class: Metabolism > Xenobiotics biodegradation and metabolism

## Reactions
Benzoyl phosphate => Benzoate. Benzoyl phosphate + H2O <=> Benzoate + Orthophosphate (R01421, EC 3.6.1.7). Catalysed by acylphosphatase: VC184_03985.
Phenol => Catechol. Phenol + Oxygen + NADPH + H+ <=> Catechol + NADP+ + H2O (R00815, EC 1.14.13.7). Catalysed by phenol 2-monooxygenase (NADPH): VC184_02965.
Crotonoyl-CoA => (S)-3-Hydroxybutanoyl-CoA. (S)-3-Hydroxybutanoyl-CoA <=> Crotonoyl-CoA + H2O (R03026, EC 4.2.1.17). Catalysed by enoyl-CoA hydratase: VC184_02235.
Benzamide => Benzoate. Benzamide + H2O <=> Benzoate + Ammonia (R05590, EC 3.5.1.4). Catalysed by amidase: VC184_01565, VC184_13665.

## Compounds on the reference map, across all species
Catechol; Anthranilate; Phenol; 4-Hydroxybenzoate; Benzoate; 2,3-Dihydroxybenzoate; 3,4-Dihydroxybenzoate; Benzaldehyde; Aniline; p-Benzoquinone; Benzoyl-CoA; Hydroquinone; 4-Aminobenzoate; 3-Hydroxyanthranilate; 4-Hydroxybenzaldehyde; 4-Hydroxy-3-methoxy-benzaldehyde; 4-Nitrophenol; Crotonoyl-CoA; 1,2,3-Trihydroxybenzene; (S)-3-Hydroxybutanoyl-CoA; Gallate; o-Methoxyphenol; (R)-Mandelate; (S)-Mandelate; 2-Aminophenol; alpha-Oxo-benzeneacetic acid; Phloroglucinol; 2-Maleylacetate; 4-Nitrocatechol; Anthraniloyl-CoA; 4-Hydroxyaniline; Hydroxylaminobenzene; Phenolic phosphate; Benzene-1,2,4-triol; 4-Hydroxybenzoyl-CoA; (S)-4-Hydroxymandelate; 4-Nitrophenyl phosphate; 4-Hydroxyphenylglyoxylate; 2-Pyrone-4,6-dicarboxylate; 2-Aminomuconate semialdehyde; (1E)-4-Oxobut-1-ene-1,2,4-tricarboxylate; 4-Carboxy-2-hydroxymuconate semialdehyde; 2-Amino-5-oxocyclohex-1-enecarbonyl-CoA; 3-O-Methylgallate; Benzoyl phosphate; Vanillyl alcohol; 4-Aminobenzenesulfonate; Terephthalate; Parathion; Aminoparathion; Paraoxon; Diethylthiophosphoric acid; Diethylphosphoric acid; Vanillate; 4-Carboxy-4'-sulfoazobenzene; 4-Sulfocatechol; 3-Sulfomuconate; 4-Sulfolactone; Dihydrophloroglucinol; Nitrobenzene; Nitrosobenzene; 2-Hydroxy-1,4-benzoquinone; (R)-Mandelamide; 1,4-Cyclohexanedione; Benzonitrile; Benzamide; Syringic acid; 3-Nitrophenol; 3-Hydroxyaminophenol; Aminohydroquinone; Phenylboronic acid; o-Nitrobenzoate; o-Hydroxylaminobenzoate; Cyclopropanecarboxylate; Cyclopropanecarboxyl-CoA; 3-Hydroxy-5-oxohexanoate; 3-Hydroxy-5-oxohexanoyl-CoA; Thiobenzamide; Thiobenzamide S-oxide; Thiobenzamide S,S-dioxide; 5-Carboxyvanillic acid; 4-Carboxy-2-hydroxy-6-methoxy-6-oxohexa-2,4-dienoate; 5,5'-Dehydrodivanillate; 2,2',3-Trihydroxy-3'-methoxy-5,5'-dicarboxybiphenyl; 4-[2-(5-Carboxy-2-hydroxy-3-methoxyphenyl)-2-oxoethylidene]-2-hydroxy-2-pentenedioate; 4-Aminocatechol

## Related pathways
Benzoate degradation; Tryptophan metabolism
